FAD biosynthesis in Polaribacter haliotis

Class: Cofactor biosynthesis. Proteins placed by automatic annotation (unreviewed entries).

Sub-pathway: FAD from FMN
Step 1 of 1: FAD synthase (EC 2.7.7.2); riboflavin kinase (EC 2.7.1.26). Genes: H9I45_10805 (A0A7L8AD44)
  FMN + ATP + H(+) = FAD + diphosphate [RHEA:17237]
  riboflavin + ATP = FMN + ADP + H(+) [RHEA:14357]
